Organism: Amblyomma maculatum. Proteins placed by automatic annotation (unreviewed entries).

Sub-pathway: alpha-D-mannose 1-phosphate from D-fructose 6-phosphate
Step 1 of 2: mannose-6-phosphate isomerase (EC 5.3.1.8). Genes: G3MHB4
  D-mannose 6-phosphate = D-fructose 6-phosphate [RHEA:12356]
Step 2 of 2: phosphomannomutase (EC 5.4.2.8). Genes: G3MPQ8
  alpha-D-mannose 1-phosphate = D-mannose 6-phosphate [RHEA:11140]

Not placed at a step:
Other members. Genes: G3MPL5

Pathway: GDP-alpha-D-mannose biosynthesis (nucleotide-sugar biosynthesis) in Amblyomma maculatum.
